One subsystem of Pfreii (Penicillium-GEMs), a genome-scale metabolic model of Penicillium freii: 3 reactions and 4 genes.
The model file names no subsystems; reactions are grouped by the subsystem or pathway that their identifiers have in BiGG, VMH, KEGG or MetaCyc, so a group may be only a fragment of its pathway.

1. no name ENZRXN-14191
   oxygen (OXYGEN-MOLECULE_CCO-CYTOSOL) + 2,4,5-trihydroxytoluene => H+ (PROTON_CCO-CYTOSOL) + 2,4-dihydroxy-5-methyl-6-oxohexa-2,4-dienoate
   Genes: KUM60892.1

2. no name ENZRXN8J2-545
   CoA + H2O + methylmalonate semialdehyde + NAD+ => propanoyl-CoA + hydrogencarbonate + NADH + H+ (PROTON_CCO-CYTOSOL)
   Genes: KUM59763.1 or KUM61252.1

3. no name ENZRXN-14190
   NAD(P)H + 4-methyl-5-nitrocatechol + oxygen (OXYGEN-MOLECULE_CCO-CYTOSOL) => 2-hydroxy-5-methylquinone + NAD(P)+ + H+ (PROTON_CCO-CYTOSOL) + nitrite + H2O
   Genes: KUM66116.1

Genes: KUM60892.1, KUM59763.1, KUM61252.1, KUM66116.1

Subsystem: 2,4-dinitrotoluene degradation